Tetrahydrofolate biosynthesis in Amycolatopsis marina

Class: Cofactor biosynthesis. Proteins placed by automatic annotation (unreviewed entries).

Sub-pathway: 2-amino-4-hydroxy-6-hydroxymethyl-7,8-dihydropteridine diphosphate from 7,8-dihydroneopterin triphosphate
Step 3 of 4: dihydroneopterin aldolase (EC 4.1.2.25). Genes: SAMN05216266_104271 (A0A1I0Y6J6)
  7,8-dihydroneopterin = 6-hydroxymethyl-7,8-dihydropterin + glycolaldehyde [RHEA:10540]
Step 4 of 4: 2-amino-4-hydroxy-6-hydroxymethyldihydropteridine diphosphokinase (EC 2.7.6.3). Genes: SAMN05216266_104270 (A0A1I0Y8V8)
  6-hydroxymethyl-7,8-dihydropterin + ATP = (7,8-dihydropterin-6-yl)methyl diphosphate + AMP + H(+) [RHEA:11412]

Sub-pathway: 7,8-dihydrofolate from 2-amino-4-hydroxy-6-hydroxymethyl-7,8-dihydropteridine diphosphate and 4-aminobenzoate
Step 1 of 2: dihydropteroate synthase (EC 2.5.1.15). Genes: SAMN05216266_104272 (A0A1I0Y846)
  (7,8-dihydropterin-6-yl)methyl diphosphate + 4-aminobenzoate = 7,8-dihydropteroate + diphosphate [RHEA:19949]

Not placed at a step:
Other members. Genes: SAMN05216266_104150 (A0A1I0Y077)
